Fluorobenzoate degradation - Dolichospermum compactum
KEGG pathway dcm00364
Organism: Dolichospermum compactum (Prokaryotes > Bacteria > Cyanobacteriota > Dolichospermum)
Genes are placed on KEGG's reference pathway by orthology. The organism may not use every step.
Only part of this genome's gene assignments is listed here.
Class: Metabolism > Xenobiotics biodegradation and metabolism

Reactions
5-Fluoromuconolactone => 2-Maleylacetate. 5-Fluoromuconolactone + H2O <=> 2-Maleylacetate + Hydrofluoric acid (R08120, EC 3.1.1.45). Catalysed by carboxymethylenebutenolidase: NIES806_02910, NIES806_14380.
4-Fluoromuconolactone => 2-Maleylacetate. 4-Fluoromuconolactone + H2O <=> 2-Maleylacetate + Hydrofluoric acid (R08121, EC 3.1.1.45). Catalysed by carboxymethylenebutenolidase: NIES806_02910, NIES806_14380.
